AGORA2 Brachyspira aalborgi PC4226IV: Cell wall biosynthesis
Organism: Brachyspira aalborgi PC4226IV
18 reactions and 15 genes.

1. glucosamine-1-phosphate N-acetyltransferase, EC 2.3.1.157
   Acetyl-CoA + D-Glucosamine 1-phosphate => N-Acetyl-D-glucosamine 1-phosphate + CoA + H+  (cytosol)
   Genes: Brachyspira_aalborgi_PC4226IV__.RAST.CDS.547 and Brachyspira_aalborgi_PC4226IV__.RAST.CDS.547

2. Hexadecanoyl(palmitoyl)-glycerol-3-phosphate O-acyltransferase
   Glycerol 3-phosphate + fa6coa,Iso-C16:0 CoA Isohexadecanoyl-CoA <=> 1-hexadecanoyl-sn-glycerol 3-phosphate + CoA  (cytosol)
   Genes: Brachyspira_aalborgi_PC4226IV__.RAST.CDS.1045 and Brachyspira_aalborgi_PC4226IV__.RAST.CDS.1510

3. phosphoglucosamine mutase, EC 5.4.2.10
   D-Glucosamine 1-phosphate <=> D-Glucosamine 6-phosphate  (cytosol)
   Genes: Brachyspira_aalborgi_PC4226IV__.RAST.CDS.97

4. Stearoyl-glycerol-3-phosphate O-acyltransferase
   Glycerol 3-phosphate + Stearoyl-CoA (n-C18:0CoA) => 1-octadecanoyl-sn-glycerol 3-phosphate + CoA  (cytosol)
   Genes: Brachyspira_aalborgi_PC4226IV__.RAST.CDS.1045 and Brachyspira_aalborgi_PC4226IV__.RAST.CDS.1510

5. Tetradecanoyl-CoA(myristoyl)-glycerol-3-phosphate O-acyltransferase
   Glycerol 3-phosphate + Tetradecanoyl-CoA (n-C14:0CoA) <=> 1-tetradecanoyl-sn-glycerol 3-phosphate + CoA  (cytosol)
   Genes: Brachyspira_aalborgi_PC4226IV__.RAST.CDS.1510 and Brachyspira_aalborgi_PC4226IV__.RAST.CDS.1045

6. DTDP-4-Dehydrorhamnose 3, 5-Epimerase, EC 5.1.3.13
   dTDP-4-dehydro-6-deoxy-alpha-D-glucose(2-) => dTDP-4-dehydro-6-deoxy-L-mannose(2-)  (cytosol)

7. UDP-N-acetylenolpyruvoylglucosamine reductase, EC 1.1.1.158
   H+ + NADPH + UDP-N-acetyl-3-O-(1-carboxyvinyl)-D-glucosamine => NADP+ + UDP-N-acetylmuramate  (cytosol)
   Genes: Brachyspira_aalborgi_PC4226IV__.RAST.CDS.2636

8. UDP-N-acetylmuramoyl-L-alanine synthetase, EC 6.3.2.8
   L-alanine + ATP + UDP-N-acetylmuramate => ADP + H+ + phosphate + UDP-N-acetylmuramoyl-L-alanine  (cytosol)
   Genes: Brachyspira_aalborgi_PC4226IV__.RAST.CDS.134

9. UDP-N-acetylmuramoyl-L-alanyl-D-glutamate synthetase, EC 6.3.2.9
   ATP + D-Glutamate + UDP-N-acetylmuramoyl-L-alanine => ADP + H+ + phosphate + UDP-N-acetylmuramoyl-L-alanyl-D-glutamate  (cytosol)
   Genes: Brachyspira_aalborgi_PC4226IV__.RAST.CDS.1691

10. UDP-N-acetylmuramoyl-L-alanyl-D-glutamyl-meso-2,6-diaminopimelate synthetase, EC 6.3.2.13
   meso-2,6-Diaminoheptanedioate + ATP + UDP-N-acetylmuramoyl-L-alanyl-D-glutamate => ADP + H+ + phosphate + UDP-N-acetylmuramoyl-L-alanyl-D-gamma-glutamyl-meso-2,6-diaminopimelate  (cytosol)
   Genes: Brachyspira_aalborgi_PC4226IV__.RAST.CDS.1961

11. UDP-N-acetylmuramoyl-L-alanyl-D-glutamyl-meso-2,6-diaminopimeloyl-D-alanyl-D-alanine synthetase, EC 6.3.2.15
   D-Alanyl-D-alanine + ATP + UDP-N-acetylmuramoyl-L-alanyl-D-gamma-glutamyl-meso-2,6-diaminopimelate => ADP + H+ + phosphate + UDP-N-acetylmuramoyl-L-alanyl-D-glutamyl-meso-2,6-diaminopimeloyl-D-alanyl-D-alanine  (cytosol)

12. phospho-N-acetylmuramoyl-pentapeptide-transferase (meso-2,6-diaminopimelate), EC 2.7.8.13
   Undecaprenyl phosphate + UDP-N-acetylmuramoyl-L-alanyl-D-glutamyl-meso-2,6-diaminopimeloyl-D-alanyl-D-alanine => Undecaprenyl-diphospho-N-acetylmuramoyl-L-alanyl-D-glutamyl-meso-2,6-diaminopimeloyl-D-alanyl-D-alanine + UMP  (cytosol)
   Genes: Brachyspira_aalborgi_PC4226IV__.RAST.CDS.2140

13. UDP-N-acetylglucosamine-N-acetylmuramyl-(pentapeptide)pyrophosphoryl-undecaprenol N-acetylglucosamine transferase, EC 2.4.1.227
   UDP-N-acetyl-alpha-D-glucosamine(2-) + Undecaprenyl-diphospho-N-acetylmuramoyl-L-alanyl-D-glutamyl-meso-2,6-diaminopimeloyl-D-alanyl-D-alanine => H+ + Undecaprenyl-diphospho-N-acetylmuramoyl-(N-acetylglucosamine)-L-ala-D-glu-meso-2,6-diaminopimeloyl-D-ala-D-ala + UDP  (cytosol)
   Genes: Brachyspira_aalborgi_PC4226IV__.RAST.CDS.135

14. Peptidoglycan subunit synthesis
   Peptidoglycan polymer (n-1 subunits) + H+ + Undecaprenyl-diphospho-N-acetylmuramoyl-(N-acetylglucosamine)-L-ala-D-glu-meso-2,6-diaminopimeloyl-D-ala-D-ala => Peptidoglycan polymer (n subunits) + CO2 + Undecaprenyl diphosphate  (cytosol)
   Genes: Brachyspira_aalborgi_PC4226IV__.RAST.CDS.2617 or Brachyspira_aalborgi_PC4226IV__.RAST.CDS.1851 or Brachyspira_aalborgi_PC4226IV__.RAST.CDS.1090

15. undecaprenyl-diphosphatase, EC 3.6.1.27
   H2O + Undecaprenyl diphosphate => H+ + phosphate + Undecaprenyl phosphate  (cytosol)
   Genes: Brachyspira_aalborgi_PC4226IV__.RAST.CDS.1393

16. phospho-N-acetylmuramoyl-pentapeptide-transferase (gamma-glutamate), EC 2.7.8.13
   UDP-N-acetylmuramoyl-L-alanyl-gamma-D-glutamyl-L-lysyl-D-alanyl-D-alanine + Undecaprenyl phosphate => Undecaprenyl-diphospho-N-acetylmuramoyl-L-alanyl-gamma-D-glutamyl-L-lysyl-D-alanyl-D-alanine + UMP  (cytosol)
   Genes: Brachyspira_aalborgi_PC4226IV__.RAST.CDS.2140

17. UDP-N-acetylglucosamine-N-acetylmuramyl-(pentapeptide)pyrophosphoryl-undecaprenol N-acetylglucosamine transferase, EC 2.4.1.227
   Undecaprenyl-diphospho-N-acetylmuramoyl-L-alanyl-gamma-D-glutamyl-L-lysyl-D-alanyl-D-alanine + UDP-N-acetyl-alpha-D-glucosamine(2-) => H+ + Undecaprenyl-diphospho-N-acetylmuramoyl-(N-acetylglucosamine)-L-alanyl-gamma-D-glutamyl-L-lysyl-D-alanyl-D-alanine + UDP  (cytosol)
   Genes: Brachyspira_aalborgi_PC4226IV__.RAST.CDS.135

18. Undecaprenyl diphosphate synthase, EC 2.5.1.31
   Farnesyl diphosphate + 8 Isopentenyl diphosphate => 8 Diphosphate + Undecaprenyl diphosphate  (cytosol)
   Genes: Brachyspira_aalborgi_PC4226IV__.RAST.CDS.1340